DTDP-L-rhamnose biosynthesis in Mycobacterium conspicuum

Class: Carbohydrate biosynthesis. Proteins placed by automatic annotation (unreviewed entries).

Member: dTDP-4-dehydrorhamnose 3,5-epimerase (EC 5.1.3.13). Genes: rmlC (MCNS_06640, A0A1X1TAI3)
  dTDP-4-dehydro-6-deoxy-alpha-D-glucose = dTDP-4-dehydro-beta-L-rhamnose [RHEA:16969]
Other members. Genes: rmlD (MCNS_08710, A0A7I7Y7W7)
